MapMan bin: Lipid metabolism > glycerolipid biosynthesis > diacylglycerol > phosphatidate phosphatase (LPP-alpha)
Species: Chara braunii
Database: MapMan bin assignment (PLAZA 5.0)
Identifier: 5.2.2.1
Parent bin: Lipid metabolism > glycerolipid biosynthesis > diacylglycerol

Genes assigned to this bin (2):
- CBR_g54964
- CBR_g5695
